Hydrogen sulfide biosynthesis in Methylorubrum salsuginis

Class: Sulfur metabolism. Proteins placed by automatic annotation (unreviewed entries).

Sub-pathway: sulfite from sulfate
Step 1 of 3: sulfate adenylyltransferase (EC 2.7.7.4). Genes: cysD (SAMN04488125_11391, A0A1I4H2S6)
  sulfate + ATP + H(+) = adenosine 5'-phosphosulfate + diphosphate [RHEA:18133]
Step 1 of 3: sulfate adenylyltransferase (EC 2.7.7.4); adenylyl-sulfate kinase (EC 2.7.1.25). Genes: cysN (SAMN04488125_11390, A0A1I4H2P1)
  sulfate + ATP + H(+) = adenosine 5'-phosphosulfate + diphosphate [RHEA:18133]
  adenosine 5'-phosphosulfate + ATP = 3'-phosphoadenylyl sulfate + ADP + H(+) [RHEA:24152]
Step 2 of 3: adenylyl-sulfate kinase (EC 2.7.1.25). Genes: cysC (SAMN04488125_11783, A0A1I4II08)
  adenosine 5'-phosphosulfate + ATP = 3'-phosphoadenylyl sulfate + ADP + H(+) [RHEA:24152]

Sub-pathway: hydrogen sulfide from sulfite (NADPH route)
Step 1 of 1: assimilatory sulfite reductase (NADPH) (EC 1.8.1.2). Genes: SAMN04488125_11394 (A0A1I4H155), cysI (SAMN04488125_11395, A0A1I4H1G2)
  hydrogen sulfide + 3 NADP(+) + 3 H2O = sulfite + 3 NADPH + 4 H(+) [RHEA:13801]
